# Chromatin organisation > histone chaperone activities > histone chaperone (ASF1)

Organism: Physcomitrium patens
Source: MapMan bin assignment (PLAZA 5.0)

Genes assigned to this bin (4):
LOC112275629, LOC112276237, LOC112276521, LOC112285507

Identifier: 12.2.4
Parent bin: Chromatin organisation > histone chaperone activities
